Carbohydrate-active enzymes of one genome, by CAZy family (locus or protein name [GenBank protein]).
Glycoside Hydrolases (GH) in 89 proteins; GlycosylTransferases (GT) in 39 proteins; Polysaccharide Lyases (PL) in 4 proteins; Carbohydrate Esterases (CE) in 6 proteins; Carbohydrate-Binding Modules (CBM) in 13 proteins

GH2
  XOCgx_1526 [QEO96519.1]
  XOCgx_4192 [QEO99179.1]
GH3
  XOCgx_1619 [QEO96612.1]
  XOCgx_1758 [QEO96750.1]
  XOCgx_1525 [QEO96518.1]
  XOCgx_0259 [QEO95254.1]
  XOCgx_4403 [QEO99390.1]
  XOCgx_2726 [QEO97716.1]
GH5
  XOCgx_0026 [QEO95022.1]
  XOCgx_0022 [QEO95018.1]
  XOCgx_0021 [QEO95017.1]
  XOCgx_2722 [QEO97712.1]
  XOCgx_4281 (fragment) [QEO99268.1]
GH5+CBM2
  XOCgx_4282 (fragment) [QEO99269.1]
GH5+CBM63
  XOCgx_4314 [QEO99301.1]
GH6
  XOCgx_4310 (fragment) [QEO99297.1]
  XOCgx_4312 (fragment) [QEO99299.1]
  XOCgx_4311 (fragment) [QEO99298.1]
GH10
  XOCgx_0092 (XynA) [QEO95088.1]
  XOCgx_0088 (fragment) [QEO95084.1]
  XOCgx_0089 (XynA) (fragment) [QEO95085.1]
GH13
  XOCgx_0314 (TreY) [QEO95309.1]
  XOCgx_0982 [QEO95976.1]
  XOCgx_4736 [QEO99723.1]
  XOCgx_4737 [QEO99724.1]
GH15
  XOCgx_1281 [QEO96274.1]
  XOCgx_4522 [QEO99509.1]
GH18
  XOCgx_1528 [QEO96521.1]
GH19
  XOCgx_3596 [QEO98585.1]
GH20
  XOCgx_1527 [QEO96520.1]
GH23
  XOCgx_0915 [QEO95909.1]
  XOCgx_1828 [QEO96820.1]
  XOCgx_3802 [QEO98791.1]
  XOCgx_2876 [QEO97865.1]
GH28
  XOCgx_2776 [QEO97765.1]
  XOCgx_4225 (fragment) [QEO99212.1]
GH29
  XOCgx_1529 [QEO96522.1]
  XOCgx_1587 [QEO96580.1]
GH30
  XOCgx_3944 (fragment) [QEO98931.1]
  XOCgx_3945 (fragment) [QEO98932.1]
GH31
  XOCgx_2748 (fragment) [QEO97738.1]
  XOCgx_2747 (fragment) [QEO97737.1]
GH33
  XOCgx_1506 [QEO96499.1]
GH35
  XOCgx_1512 (BgaB) [QEO96505.1]
  XOCgx_3005 (fragment) [QEO97994.1]
  XOCgx_3007 (fragment) [QEO97996.1]
  XOCgx_3004 (fragment) [QEO97993.1]
  XOCgx_3006 (fragment) [QEO97995.1]
GH37
  XOCgx_4295 (TreA) [QEO99282.1]
GH43
  XOCgx_0083 [QEO95079.1]
  XOCgx_1344 (fragment) [QEO96337.1]
  XOCgx_2994 [QEO97983.1]
GH43+CBM91
  XOCgx_0258 [QEO95253.1]
GH51
  XOCgx_1346 [QEO96339.1]
GH53+GH2
  XOCgx_1589 (fragment) [QEO96582.1]
GH67
  XOCgx_0255 [QEO95250.1]
GH73
  XOCgx_2499 (FlgJ) [QEO97489.1]
GH77
  XOCgx_0313 (MalQ) [QEO95308.1]
GH84
  XOCgx_0468 (HyA) [QEO95462.1]
GH89
  XOCgx_4191 [QEO99178.1]
GH92
  XOCgx_1514 [QEO96507.1]
GH94
  XOCgx_4616 [QEO99603.1]
GH95
  XOCgx_2745 [QEO97735.1]
GH98+CBM35
  XOCgx_4058 (fragment) [QEO99045.1]
GH103
  XOCgx_0651 [QEO95645.1]
  XOCgx_4762 [QEO99749.1]
  XOCgx_4224 (MltB) [QEO99211.1]
GH104
  XOCgx_2089 [QEO97081.1]
GH113
  XOCgx_0955 [QEO95949.1]
GH115
  XOCgx_4615 [QEO99602.1]
GH121
  XOCgx_2995 [QEO97984.1]
GH125
  XOCgx_1515 [QEO96508.1]
GH144
  XOCgx_2152 [QEO97144.1]
GH146
  XOCgx_2987 [QEO97976.1]
GH158
  XOCgx_4082 [QEO99069.1]
GH186
  XOCgx_0051 [QEO95047.1]
GHnc
  XOCp0021 (Virb1) [AKJ75426.1]
  XOCgx_0295 (Hpa2) [QEO95290.1]
  XOCgx_2844 (UgL) [QEO97833.1]
  XOCgx_4230 [QEO99217.1]
  XOCgx_3766 [QEO98755.1]
  XOCgx_4223 [QEO99210.1]
GT2
  XOCgx_0604 [QEO95598.1]
  XOCgx_1562 [QEO96555.1]
  XOCgx_2033 [QEO97025.1]
  XOCgx_0951 [QEO95945.1]
  XOCgx_0953 [QEO95947.1]
  XOCgx_0740 [QEO95734.1]
  XOCgx_0498 [QEO95492.1]
  XOCgx_4180 (PgaC) [QEO99167.1]
  XOCgx_4274 [QEO99261.1]
  XOCgx_4531 [QEO99518.1]
GT2+GT2
  XOCgx_2523 [QEO97513.1]
GT2+GTnc
  XOCgx_1466 [QEO96459.1]
GT4
  XOCgx_1009 [QEO96003.1]
  XOCgx_2039 [QEO97031.1]
  XOCgx_2040 [QEO97032.1]
  XOCgx_3048 (GumH) [QEO98037.1]
  XOCgx_3825 [QEO98813.1]
GT5
  XOCgx_0310 (GlgA) [QEO95305.1]
GT9
  XOCgx_3795 [QEO98784.1]
GT19
  XOCgx_1714 (LpxB) [QEO96706.1]
GT20
  XOCgx_1280 [QEO96273.1]
GT25
  XOCgx_4662 [QEO99649.1]
GT26
  XOCgx_3043 (GumM) [QEO98032.1]
GT28
  XOCgx_4098 (MurG) [QEO99085.1]
GT30
  XOCgx_1013 [QEO96007.1]
GT32
  XOCgx_2968 [QEO97957.1]
GT41
  XOCgx_3934 [QEO98921.1]
GT51
  XOCgx_1110 (Pbp1A) [QEO96104.1]
  XOCgx_1561 (MtgA) [QEO96554.1]
  XOCgx_1467 (MrcB) [QEO96460.1]
GT70
  XOCgx_3045 (GumK) [QEO98034.1]
GT94
  XOCgx_3047 (GumI) [QEO98036.1]
GT119
  XOCgx_4099 (FtsW) [QEO99086.1]
  XOCgx_4234 (MrdB) [QEO99221.1]
GT121
  XOCgx_0603 [QEO95597.1]
  XOCgx_1010 [QEO96004.1]
GTnc
  XOCgx_0944 [QEO95938.1]
  XOCgx_4152 [QEO99139.1]
PL1
  XOCgx_0914 (PeL) [QEO95908.1]
PL4
  XOCgx_0964 (RhiE) [QEO95958.1]
PL9
  XOCgx_2383 (fragment) [QEO97373.1]
  XOCgx_2384 (fragment) [QEO97374.1]
CE4
  XOCgx_0143 [QEO95139.1]
CE4+GH153
  XOCgx_4179 (PgaB) [QEO99166.1]
CE9
  XOCgx_4183 (NagA) [QEO99170.1]
CE11
  XOCgx_4091 (LpxC) [QEO99078.1]
CE12
  XOCgx_4729 [QEO99716.1]
CE20
  XOCgx_0256 (SiaE) [QEO95251.1]
CBM32
  XOCgx_2156 [QEO97148.1]
CBM48+GH13
  XOCgx_0312 (TreZ) [QEO95307.1]
  XOCgx_0311 (GlgB) [QEO95306.1]
  XOCgx_0316 (GlgX) [QEO95311.1]
  XOCgx_1233 (GlgX) [QEO96226.1]
  XOCgx_4735 (GlgB) [QEO99722.1]
CBM50
  XOCgx_0598 [QEO95592.1]
  XOCgx_2071 [QEO97063.1]
CBM91
  XOCgx_1343 [QEO96336.1]

The entry described above is Xanthomonas oryzae pv. oryzicola GX01.